Non-phosphorylated Entner-Doudoroff pathway in Mycobacterium marinum M

Genome GCF_000018345.1 (Actinomycetota); 10 of 11 orthologous groups present.

- Gdh, Glucose 1-dehydrogenase (COG1063; EC 1.1.1.47): MMAR_RS01970 (WP_012392379.1, 322 aa), MMAR_RS02865 (WP_012392545.1, 369 aa), MMAR_RS05245 (WP_041324396.1, 410 aa), MMAR_RS14765 (WP_012394653.1, 342 aa), MMAR_RS15790 (WP_012394837.1, 390 aa), MMAR_RS16590 (WP_012394981.1, 360 aa), MMAR_RS17595 (WP_012395159.1, 336 aa), MMAR_RS25660 (WP_012396636.1, 337 aa)
- Gld, Glucose 1-dehydrogenase (COG2303; EC 1.1.5.9): MMAR_RS04040 (WP_012392757.1, 637 aa), MMAR_RS05060 (WP_012392932.1, 478 aa), MMAR_RS05635 (WP_011739155.1, 581 aa), MMAR_RS07930 (WP_012393436.1, 657 aa), MMAR_RS09640 (WP_237708411.1, 135 aa), MMAR_RS14730 (WP_012394649.1, 561 aa), MMAR_RS19075 (WP_012395424.1, 579 aa), MMAR_RS20730 (WP_012395718.1, 529 aa), MMAR_RS22165 (WP_012395984.1, 518 aa)
- Gnl, Gluconolactonase (COG3386; EC 3.1.1.17): MMAR_RS01500 (WP_012392291.1, 540 aa), MMAR_RS01925 (WP_012392370.1, 285 aa)
- GntK, Gluconate kinase (COG3265; EC 2.7.1.12): MMAR_RS15060 (WP_012394708.1, 171 aa)
- GntF, Gluconate kinase (COG1070; EC 2.7.1.12): MMAR_RS02805 (WP_012392533.1, 480 aa), MMAR_RS05270 (WP_012392961.1, 452 aa), MMAR_RS11600 (WP_012394078.1, 425 aa)
- Gad, Gluconate dehydratase (COG4948; EC 4.2.1.39): MMAR_RS04250 (WP_012392795.1, 385 aa), MMAR_RS04415 (WP_012392823.1, 327 aa)
- CutA, Glyceraldehyde dehydrogenase large chain (COG1529; EC 1.2.99.8): MMAR_RS00415 (WP_012392083.1, 702 aa), MMAR_RS03070 (WP_012392583.1, 776 aa), MMAR_RS03250 (WP_012392616.1, 796 aa), MMAR_RS04130 (WP_012392772.1, 725 aa), MMAR_RS24815 (WP_012396473.1, 900 aa)
- CutB, Glyceraldehyde dehydrogenase medium chain (COG1319; EC 1.2.99.8): MMAR_RS00420 (WP_012392084.1, 334 aa), MMAR_RS03065 (WP_012392582.1, 295 aa), MMAR_RS03240 (WP_012392614.1, 296 aa), MMAR_RS04125 (WP_012392771.1, 325 aa), MMAR_RS24820 (WP_012396474.1, 274 aa)
- CutC, Glyceraldehyde dehydrogenase small chain (COG2080; EC 1.2.99.8): MMAR_RS00425 (WP_012392085.1, 169 aa), MMAR_RS03060 (WP_012392581.1, 158 aa), MMAR_RS03245 (WP_036426958.1, 159 aa), MMAR_RS04120 (WP_011742129.1, 200 aa), MMAR_RS24815 (WP_012396473.1, 900 aa)
- GarK, Glycerate 2-kinase (COG1929; EC 2.7.1.165): MMAR_RS16200 (WP_085979909.1, 358 aa)
Not found in this genome: GckA (COG2379)
